# Peptidoglycan biosynthesis - Chryseobacterium glaciei
KEGG pathway chh00550
Organism: Chryseobacterium glaciei (Prokaryotes > Bacteria > Bacteroidota > Chryseobacterium)
Genes are placed on KEGG's reference pathway by orthology. The organism may not use every step.
Class: Metabolism > Glycan biosynthesis and metabolism

## Reactions
  UDP-N-acetyl-alpha-D-glucosamine => UDP-N-acetyl-3-(1-carboxyvinyl)-D-glucosamine. Phosphoenolpyruvate + UDP-N-acetyl-alpha-D-glucosamine <=> UDP-N-acetyl-3-(1-carboxyvinyl)-D-glucosamine + Orthophosphate (R00660, EC 2.5.1.7). Catalysed by UDP-N-acetylglucosamine 1-carboxyvinyltransferase: A0O34_13215.
  UDP-N-acetyl-3-(1-carboxyvinyl)-D-glucosamine => UDP-N-acetylmuramate. UDP-N-acetylmuramate + NAD+ <=> UDP-N-acetyl-3-(1-carboxyvinyl)-D-glucosamine + NADH + H+ (R03191, EC 1.3.1.98). Catalysed by UDP-N-acetylmuramate dehydrogenase: A0O34_13165.
  UDP-N-acetylmuramate => UDP-N-acetylmuramoyl-L-alanine. ATP + UDP-N-acetylmuramate + L-Alanine <=> ADP + Orthophosphate + UDP-N-acetylmuramoyl-L-alanine (R03193, EC 6.3.2.8). Catalysed by UDP-N-acetylmuramate--alanine ligase: A0O34_09730.
  UDP-N-acetylmuramoyl-L-alanine => UDP-N-acetylmuramoyl-L-alanyl-D-glutamate. ATP + UDP-N-acetylmuramoyl-L-alanine + D-Glutamate <=> ADP + Orthophosphate + UDP-N-acetylmuramoyl-L-alanyl-D-glutamate (R02783, EC 6.3.2.9). Catalysed by UDP-N-acetylmuramoylalanine--D-glutamate ligase: A0O34_09745.
  UDP-N-acetylmuramoyl-L-alanyl-gamma-D-glutamyl-L-lysine + D-Alanyl-D-alanine => UDPMurNAc(oyl-L-Ala-D-gamma-Glu-L-Lys-D-Ala-D-Ala). ATP + UDP-N-acetylmuramoyl-L-alanyl-gamma-D-glutamyl-L-lysine + D-Alanyl-D-alanine <=> ADP + Orthophosphate + UDPMurNAc(oyl-L-Ala-D-gamma-Glu-L-Lys-D-Ala-D-Ala) (R04573, EC 6.3.2.10). Catalysed by Alr-MurF fusion protein: A0O34_09300; UDP-N-acetylmuramoyl-tripeptide--D-alanyl-D-alanine ligase: A0O34_15655.
  UDPMurNAc(oyl-L-Ala-D-gamma-Glu-L-Lys-D-Ala-D-Ala) + di-trans,poly-cis-Undecaprenyl phosphate => MurAc(oyl-L-Ala-D-gamma-Glu-L-Lys-D-Ala-D-Ala)-diphospho-undecaprenol. UDPMurNAc(oyl-L-Ala-D-gamma-Glu-L-Lys-D-Ala-D-Ala) + di-trans,poly-cis-Undecaprenyl phosphate <=> UMP + MurAc(oyl-L-Ala-D-gamma-Glu-L-Lys-D-Ala-D-Ala)-diphospho-undecaprenol (R05629, EC 2.7.8.13). Catalysed by phospho-N-acetylmuramoyl-pentapeptide-transferase: A0O34_09750.
  MurAc(oyl-L-Ala-D-gamma-Glu-L-Lys-D-Ala-D-Ala)-diphospho-undecaprenol => Undecaprenyl-diphospho-N-acetylmuramoyl-(N-acetylglucosamine)-L-alanyl-gamma-D-glutamyl-L-lysyl-D-alanyl-D-alanine. MurAc(oyl-L-Ala-D-gamma-Glu-L-Lys-D-Ala-D-Ala)-diphospho-undecaprenol + UDP-N-acetyl-alpha-D-glucosamine <=> Undecaprenyl-diphospho-N-acetylmuramoyl-(N-acetylglucosamine)-L-alanyl-gamma-D-glutamyl-L-lysyl-D-alanyl-D-alanine + UDP (R05662, EC 2.4.1.227). Catalysed by UDP-N-acetylglucosamine--N-acetylmuramyl-(pentapeptide) pyrophosphoryl-undecaprenol N-acetylglucosamine transferase: A0O34_09735.
  UDP-N-acetylmuramoyl-L-alanyl-D-glutamate => UDP-N-acetylmuramoyl-L-alanyl-gamma-D-glutamyl-meso-2,6-diaminopimelate. ATP + UDP-N-acetylmuramoyl-L-alanyl-D-glutamate + meso-2,6-Diaminoheptanedioate <=> ADP + Orthophosphate + UDP-N-acetylmuramoyl-L-alanyl-gamma-D-glutamyl-meso-2,6-diaminopimelate (R02788, EC 6.3.2.13). Catalysed by UDP-N-acetylmuramoyl-L-alanyl-D-glutamate--2,6-diaminopimelate ligase: A0O34_09755.
  UDP-N-acetylmuramoyl-L-alanyl-gamma-D-glutamyl-meso-2,6-diaminopimelate + D-Alanyl-D-alanine => UDP-N-acetylmuramoyl-L-alanyl-D-glutamyl-6-carboxy-L-lysyl-D-alanyl-D-alanine. ATP + UDP-N-acetylmuramoyl-L-alanyl-gamma-D-glutamyl-meso-2,6-diaminopimelate + D-Alanyl-D-alanine <=> ADP + Orthophosphate + UDP-N-acetylmuramoyl-L-alanyl-D-glutamyl-6-carboxy-L-lysyl-D-alanyl-D-alanine (R04617, EC 6.3.2.10). Catalysed by Alr-MurF fusion protein: A0O34_09300; UDP-N-acetylmuramoyl-tripeptide--D-alanyl-D-alanine ligase: A0O34_15655.
  UDP-N-acetylmuramoyl-L-alanyl-D-glutamyl-6-carboxy-L-lysyl-D-alanyl-D-alanine + di-trans,poly-cis-Undecaprenyl phosphate => Undecaprenyl-diphospho-N-acetylmuramoyl-L-alanyl-D-glutamyl-meso-2,6-diaminopimeloyl-D-alanyl-D-alanine. UDP-N-acetylmuramoyl-L-alanyl-D-glutamyl-6-carboxy-L-lysyl-D-alanyl-D-alanine + di-trans,poly-cis-Undecaprenyl phosphate <=> UMP + Undecaprenyl-diphospho-N-acetylmuramoyl-L-alanyl-D-glutamyl-meso-2,6-diaminopimeloyl-D-alanyl-D-alanine (R05630, EC 2.7.8.13). Catalysed by phospho-N-acetylmuramoyl-pentapeptide-transferase: A0O34_09750.
  Undecaprenyl-diphospho-N-acetylmuramoyl-L-alanyl-D-glutamyl-meso-2,6-diaminopimeloyl-D-alanyl-D-alanine => Undecaprenyl-diphospho-N-acetylmuramoyl-(N-acetylglucosamine)-L-alanyl-D-glutamyl-meso-2,6-diaminopimeloyl-D-alanyl-D-alanine. Undecaprenyl-diphospho-N-acetylmuramoyl-L-alanyl-D-glutamyl-meso-2,6-diaminopimeloyl-D-alanyl-D-alanine + UDP-N-acetyl-alpha-D-glucosamine <=> Undecaprenyl-diphospho-N-acetylmuramoyl-(N-acetylglucosamine)-L-alanyl-D-glutamyl-meso-2,6-diaminopimeloyl-D-alanyl-D-alanine + UDP (R05032, EC 2.4.1.227). Catalysed by UDP-N-acetylglucosamine--N-acetylmuramyl-(pentapeptide) pyrophosphoryl-undecaprenol N-acetylglucosamine transferase: A0O34_09735.
  UDP-N-acetyl-3-(1-carboxyvinyl)-D-glucosamine => UDP-N-acetylmuramate. UDP-N-acetylmuramate + NADP+ <=> UDP-N-acetyl-3-(1-carboxyvinyl)-D-glucosamine + NADPH + H+ (R03192, EC 1.3.1.98). Catalysed by UDP-N-acetylmuramate dehydrogenase: A0O34_13165.
  D-Alanine <=> D-Alanyl-D-alanine. ATP + 2 D-Alanine <=> ADP + Orthophosphate + D-Alanyl-D-alanine (R01150, EC 6.3.2.4). Catalysed by D-alanine-D-alanine ligase: A0O34_05535.
  di-trans,poly-cis-Undecaprenol => di-trans,poly-cis-Undecaprenyl phosphate. ATP + di-trans,poly-cis-Undecaprenol <=> ADP + di-trans,poly-cis-Undecaprenyl phosphate (R05626, EC 2.7.1.66). Catalysed by undecaprenol kinase: A0O34_17025.
  trans,trans-Farnesyl diphosphate => di-trans,poly-cis-Undecaprenyl diphosphate. trans,trans-Farnesyl diphosphate + 8 Isopentenyl diphosphate <=> di-trans,poly-cis-Undecaprenyl diphosphate + 8 Diphosphate (R06447, EC 2.5.1.31). Catalysed by undecaprenyl diphosphate synthase: A0O34_11040.
  di-trans,poly-cis-Undecaprenyl diphosphate => di-trans,poly-cis-Undecaprenyl phosphate. di-trans,poly-cis-Undecaprenyl diphosphate + H2O <=> di-trans,poly-cis-Undecaprenyl phosphate + Orthophosphate (R05627, EC 3.6.1.27). Catalysed by undecaprenyl-diphosphatase: A0O34_02145; undecaprenyl-diphosphatase: A0O34_00955.

## Other genes on the map
  A0O34_16835: monofunctional biosynthetic peptidoglycan transglycosylase [K03814; EC 2.4.99.28]
  A0O34_08510: peptidoglycan glycosyltransferase [K05366; EC 2.4.99.28, 3.4.16.4]
  A0O34_08415: peptidoglycan glycosyltransferase [K05515; EC 3.4.16.4]
  A0O34_09760: peptidoglycan glycosyltransferase [K03587; EC 3.4.16.4]
  A0O34_01980: peptidase S13 [K07259; EC 3.4.16.4, 3.4.21.-]
  A0O34_18145: peptidase S13 [K07259; EC 3.4.16.4, 3.4.21.-]
